A KEGG organism pathway
Organism: Anneissia japonica (feather star) (Eukaryotes > Animals > other Deuterostomes > Echinoderms)
Derived from the reference map by orthology, which does not show that the pathway is active here.

Reaction sequence 1:
(1) L-Ornithine <=> L-Glutamate 5-semialdehyde. L-Ornithine + 2-Oxoglutarate <=> L-Glutamate 5-semialdehyde + L-Glutamate (R00667, EC 2.6.1.13). Catalysed by ornithine--oxo-acid transaminase: 117102260.
(2) L-Glutamate 5-semialdehyde <=> (S)-1-Pyrroline-5-carboxylate. L-Glutamate 5-semialdehyde <=> (S)-1-Pyrroline-5-carboxylate + H2O (R03314). Non-enzymatic.
(3) (S)-1-Pyrroline-5-carboxylate <=> L-Proline. L-Proline + NAD+ <=> (S)-1-Pyrroline-5-carboxylate + NADH + H+ (R01248, EC 1.5.1.2). Catalysed by pyrroline-5-carboxylate reductase: 117120706, 117103076. Alternatively: L-Proline + NADP+ <=> (S)-1-Pyrroline-5-carboxylate + NADPH + H+ (R01251, EC 1.5.1.2). Catalysed by pyrroline-5-carboxylate reductase: 117120706, 117103076.
(4) L-Proline => (S)-1-Pyrroline-5-carboxylate. L-Proline + Quinone <=> (S)-1-Pyrroline-5-carboxylate + Hydroquinone (R01253, EC 1.5.5.2). Catalysed by proline dehydrogenase: 117113017.

Reaction sequence 2:
(1) L-Arginine <=> Guanidinoacetate. L-Arginine + Glycine <=> L-Ornithine + Guanidinoacetate (R00565, EC 2.1.4.1). Catalysed by glycine amidinotransferase: 117114725, 117119544, 117101367, 117121871, 117124427.
(2) Guanidinoacetate => Creatine. S-Adenosyl-L-methionine + Guanidinoacetate <=> S-Adenosyl-L-homocysteine + Creatine (R01883, EC 2.1.1.2). Catalysed by guanidinoacetate N-methyltransferase: 117101973.
(3) Creatine => Phosphocreatine. ATP + Creatine <=> ADP + Phosphocreatine (R01881, EC 2.7.3.2). Catalysed by creatine kinase: 117111046, 117107353.
(4) Phosphocreatine => Creatinine. Phosphocreatine <=> Creatinine + Orthophosphate (R07420). Non-enzymatic.

Reaction sequence 3:
(1) L-Glutamate => L-Glutamyl 5-phosphate. ATP + L-Glutamate <=> ADP + L-Glutamyl 5-phosphate (R00239, EC 2.7.2.11). Catalysed by delta-1-pyrroline-5-carboxylate synthetase: 117102981.
(2) L-Glutamyl 5-phosphate => L-Glutamate 5-semialdehyde. L-Glutamate 5-semialdehyde + Orthophosphate + NADP+ <=> L-Glutamyl 5-phosphate + NADPH + H+ (R03313, EC 1.2.1.41). Catalysed by delta-1-pyrroline-5-carboxylate synthetase: 117102981.
(3) L-Glutamate 5-semialdehyde <=> (S)-1-Pyrroline-5-carboxylate. L-Glutamate 5-semialdehyde <=> (S)-1-Pyrroline-5-carboxylate + H2O (R03314). Non-enzymatic.
(4) (S)-1-Pyrroline-5-carboxylate <=> L-Proline. Reaction R01251 (117120706, 117103076), as in step 3 of reaction sequence 1.

Reaction sequence 4:
(1) L-Arginine => L-Ornithine. L-Arginine + H2O <=> L-Ornithine + Urea (R00551, EC 3.5.3.1). Catalysed by arginase: 117111857.
(2) L-Ornithine => Putrescine. L-Ornithine <=> Putrescine + CO2 (R00670, EC 4.1.1.17). Catalysed by ornithine decarboxylase: 117108514.

Reaction sequence 5 (genes listed for only part of it):
(1) L-Arginine => Agmatine. Reaction R00566. No gene is listed for this step.
(2) Agmatine => Putrescine. Reaction R01157. No gene is listed for this step.
(3) New starting compound: S-Adenosyl-L-methionine => S-Adenosylmethioninamine. S-Adenosyl-L-methionine + H+ <=> S-Adenosylmethioninamine + CO2 (R00178, EC 4.1.1.50). Catalysed by S-adenosylmethionine decarboxylase: 117113530.
(4) S-Adenosylmethioninamine + Putrescine => Spermidine. S-Adenosylmethioninamine + Putrescine <=> 5'-Methylthioadenosine + Spermidine (R01920, EC 2.5.1.16). Catalysed by spermidine synthase: 117112510, 117101909.

Reaction sequence 6 (genes listed for only part of it):
(1) Putrescine => N-Acetylputrescine. Reaction R01156. No gene is listed for this step.
(2) N-Acetylputrescine => N4-Acetylaminobutanal. N-Acetylputrescine + H2O + Oxygen <=> N4-Acetylaminobutanal + Ammonia + Hydrogen peroxide (R04025, EC 1.4.3.4). Catalysed by monoamine oxidase: 117114116, 117116816, 117116835, 117100214, 117119755, 117119766, 117103247.
(3) N4-Acetylaminobutanal => 4-Acetamidobutanoate. N4-Acetylaminobutanal + NAD+ + H2O <=> 4-Acetamidobutanoate + NADH + H+ (R05050, EC 1.2.1.3). Catalysed by aldehyde dehydrogenase (NAD+): 117114865, 117104482, 117104499, 117104995, 117105234; aldehyde dehydrogenase family 9 member A1: 117106271; aldehyde dehydrogenase family 7 member A1: 117115302.
(4) 4-Acetamidobutanoate => 4-Aminobutanoate. Reaction R01987. No gene is listed for this step.

Further reactions:
- L-Glutamate 5-semialdehyde => L-Glutamate. L-Glutamate 5-semialdehyde + NADP+ + H2O <=> L-Glutamate + NADPH + H+ (R13148, EC 1.2.1.88). Catalysed by 1-pyrroline-5-carboxylate dehydrogenase: 117114139.
- L-Arginine => N(omega)-Hydroxyarginine. L-Arginine + Oxygen + NADPH + H+ <=> N(omega)-Hydroxyarginine + NADP+ + H2O (R00558, EC 1.14.13.39). Catalysed by nitric-oxide synthase, brain: 117124583, 117124609, 117110033.
- N(omega)-Hydroxyarginine => Nitric oxide. NADPH + 2 N(omega)-Hydroxyarginine + 2 Oxygen + H+ <=> NADP+ + 2 Nitric oxide + 2 L-Citrulline + 2 H2O (R00111, EC 1.14.13.39). Catalysed by nitric-oxide synthase, brain: 117124583, 117124609, 117110033.
- 4-Guanidinobutanoate <=> 4-Aminobutanoate. 4-Guanidinobutanoate + H2O <=> 4-Aminobutanoate + Urea (R01990, EC 3.5.3.7). Catalysed by taurocyamine/4-guanidinobutanoate/3-guanidinopropanoate hydrolase: 117118916.
- 4-Aminobutanoate => 4-Guanidinobutanoate. L-Arginine + 4-Aminobutanoate <=> L-Ornithine + 4-Guanidinobutanoate (R01989, EC 2.1.4.1). Catalysed by glycine amidinotransferase: 117114725, 117119544, 117101367, 117121871, 117124427.
- 4-Aminobutanoate => Homocarnosine. Homocarnosine + H2O <=> 4-Aminobutanoate + L-Histidine (R01992, EC 3.4.13.18). Catalysed by cytosolic nonspecific dipeptidase: 117108254.
- 4-Aminobutyraldehyde => 4-Aminobutanoate. 4-Aminobutyraldehyde + NADP+ + H2O <=> 4-Aminobutanoate + NADPH + H+ (R01986, EC 1.2.1.3). Catalysed by aldehyde dehydrogenase (NAD+): 117114865, 117104482, 117104499, 117104995, 117105234; aldehyde dehydrogenase family 9 member A1: 117106271; aldehyde dehydrogenase family 7 member A1: 117115302.
- 4-Aminobutyraldehyde => 4-Aminobutanoate. 4-Aminobutyraldehyde + NAD+ + H2O <=> 4-Aminobutanoate + NADH + H+ (R02549, EC 1.2.1.3). Catalysed by aldehyde dehydrogenase (NAD+): 117114865, 117104482, 117104499, 117104995, 117105234; aldehyde dehydrogenase family 9 member A1: 117106271; aldehyde dehydrogenase family 7 member A1: 117115302.
- L-Glutamate 5-semialdehyde => L-Glutamate. L-Glutamate 5-semialdehyde + NAD+ + H2O <=> L-Glutamate + NADH + H+ (R00245, EC 1.2.1.88). Catalysed by 1-pyrroline-5-carboxylate dehydrogenase: 117114139.
- (S)-1-Pyrroline-5-carboxylate => L-Glutamate. (S)-1-Pyrroline-5-carboxylate + NAD+ + 2 H2O <=> L-Glutamate + NADH + H+ (R00707, EC 1.2.1.88). Catalysed by 1-pyrroline-5-carboxylate dehydrogenase: 117114139.
- L-Proline => Hydroxyproline. L-Proline + 2-Oxoglutarate + Oxygen <=> Hydroxyproline + Succinate + CO2 (R01252, EC 1.14.11.2). Catalysed by prolyl 4-hydroxylase: 117103181.
- L-1-Pyrroline-3-hydroxy-5-carboxylate => Hydroxyproline. Hydroxyproline + NAD+ <=> L-1-Pyrroline-3-hydroxy-5-carboxylate + NADH + H+ (R03291, EC 1.5.1.2). Catalysed by pyrroline-5-carboxylate reductase: 117120706, 117103076.
- L-1-Pyrroline-3-hydroxy-5-carboxylate => Hydroxyproline. Hydroxyproline + NADP+ <=> L-1-Pyrroline-3-hydroxy-5-carboxylate + NADPH + H+ (R03293, EC 1.5.1.2). Catalysed by pyrroline-5-carboxylate reductase: 117120706, 117103076.
- L-4-Hydroxyglutamate semialdehyde => L-erythro-4-Hydroxyglutamate. L-erythro-4-Hydroxyglutamate + NADH + H+ <=> L-4-Hydroxyglutamate semialdehyde + NAD+ + H2O (R05051, EC 1.2.1.88). Catalysed by 1-pyrroline-5-carboxylate dehydrogenase: 117114139.
- L-erythro-4-Hydroxyglutamate => (4R)-4-Hydroxy-2-oxoglutarate. L-erythro-4-Hydroxyglutamate + 2-Oxoglutarate <=> (4R)-4-Hydroxy-2-oxoglutarate + L-Glutamate (R05052, EC 2.6.1.1). Catalysed by aspartate aminotransferase, cytoplasmic: 117105736; aspartate aminotransferase, mitochondrial: 117107527.
- (4R)-4-Hydroxy-2-oxoglutarate => Glyoxylate + Pyruvate. (4R)-4-Hydroxy-2-oxoglutarate <=> Pyruvate + Glyoxylate (R00471, EC 4.1.3.16). Catalysed by 4-hydroxy-2-oxoglutarate aldolase: 117105738.
- L-1-Pyrroline-3-hydroxy-5-carboxylate => L-erythro-4-Hydroxyglutamate. L-1-Pyrroline-3-hydroxy-5-carboxylate + NAD+ + 2 H2O <=> L-erythro-4-Hydroxyglutamate + NADH + H+ (R04444, EC 1.2.1.88). Catalysed by 1-pyrroline-5-carboxylate dehydrogenase: 117114139.
- L-1-Pyrroline-3-hydroxy-5-carboxylate => L-erythro-4-Hydroxyglutamate. L-1-Pyrroline-3-hydroxy-5-carboxylate + NADP+ + 2 H2O <=> L-erythro-4-Hydroxyglutamate + NADPH + H+ (R04445, EC 1.2.1.88). Catalysed by 1-pyrroline-5-carboxylate dehydrogenase: 117114139.
- D-Proline => 1-Pyrroline-2-carboxylate. D-Proline + Oxygen <=> 1-Pyrroline-2-carboxylate + Hydrogen peroxide (R02894, EC 1.4.3.3). Catalysed by D-amino-acid oxidase: 117124774, 117110399.
- Peptide => L-Proline. Peptide + H2O <=> L-Proline + Peptide (R00135, EC 3.4.11.5). Catalysed by proline iminopeptidase: 117109973; cytosol aminopeptidase: 117123586.
- trans-3-Hydroxy-L-proline => 1-Pyrroline-2-carboxylate. trans-3-Hydroxy-L-proline <=> 1-Pyrroline-2-carboxylate + H2O (R04374, EC 4.2.1.77). Catalysed by trans-L-3-hydroxyproline dehydratase: 117107388.

This pathway is Arginine and proline metabolism - Anneissia japonica (feather star).
KEGG pathway ajc00330
Class: Metabolism > Amino acid metabolism

Modules complete in this genome:
- Polyamine biosynthesis, arginine => ornithine => putrescine (M00134)
- Creatine pathway (M00047)
- Proline biosynthesis, glutamate => proline (M00015)
- Proline degradation, proline => glutamate (M00970)
- Proline metabolism (M00972)
